Organism: Microbacterium pseudoresistens. Proteins placed by automatic annotation (unreviewed entries).

Sub-pathway: (S)-tetrahydrodipicolinate from L-aspartate
Step 1 of 4: aspartate kinase (EC 2.7.2.4). Genes: BKA02_001801 (A0A7Y9EVT4)
  L-aspartate + ATP = 4-phospho-L-aspartate + ADP [RHEA:23776]
Step 2 of 4: aspartate-semialdehyde dehydrogenase (EC 1.2.1.11). Genes: asd (BKA02_001802, A0A7Y9EVK6)
  L-aspartate 4-semialdehyde + phosphate + NADP(+) = 4-phospho-L-aspartate + NADPH + H(+) [RHEA:24284]
Step 3 of 4: 4-hydroxy-tetrahydrodipicolinate synthase (EC 4.3.3.7). Genes: dapA (BKA02_002194, A0A7Y9EWA6)
  L-aspartate 4-semialdehyde + pyruvate = (2S,4S)-4-hydroxy-2,3,4,5-tetrahydrodipicolinate + H2O + H(+) [RHEA:34171]

Sub-pathway: LL-2,6-diaminopimelate from (S)-tetrahydrodipicolinate (succinylase route)
Step 1 of 3: 2,3,4,5-tetrahydropyridine-2,6-dicarboxylate N-succinyltransferase (EC 2.3.1.117). Genes: dapD (BKA02_000077, A0A7Y9ESB2)
  (S)-2,3,4,5-tetrahydrodipicolinate + succinyl-CoA + H2O = (S)-2-succinylamino-6-oxoheptanedioate + CoA [RHEA:17325]

Sub-pathway: DL-2,6-diaminopimelate from LL-2,6-diaminopimelate
Step 1 of 1: diaminopimelate epimerase (EC 5.1.1.7). Genes: dapF (BKA02_002206, A0A7Y9EWN2)
  (2S,6S)-2,6-diaminopimelate = meso-2,6-diaminopimelate [RHEA:15393]

Sub-pathway: L-lysine from DL-2,6-diaminopimelate
Step 1 of 1: diaminopimelate decarboxylase (EC 4.1.1.20). Genes: lysA (BKA02_002104, A0A7Y9EW51)
  meso-2,6-diaminopimelate + H(+) = L-lysine + CO2 [RHEA:15101]

Pathway: L-lysine biosynthesis via DAP pathway (amino-acid biosynthesis) in Microbacterium pseudoresistens.
